MapMan bin: Coenzyme metabolism > thiamine pyrophosphate biosynthesis > thiamine diphosphokinase
Species: Olea europaea
Database: MapMan bin assignment (PLAZA 5.0)
Identifier: 7.2.3
Parent bin: Coenzyme metabolism > thiamine pyrophosphate biosynthesis

Genes assigned to this bin (1):
- Oeu032104.1
